One subsystem of EMBL GEMs Loktanella cinnabarina LL 001, a genome-scale metabolic model of Loktanella cinnabarina LL 001: 11 reactions and 10 genes.
The model file names no subsystems; reactions are grouped by the subsystem or pathway that their identifiers have in BiGG, VMH, KEGG or MetaCyc, so a group may be only a fragment of its pathway.

1. N-Formyl-L-glutamate amidohydrolase, EC 3.5.1.68
   H2O + N-Formyl-L-glutamate -> Formate + L-Glutamate + 2 H+  (cytosol)
   Genes: WP_045320225.1

2. Histidinol-phosphate transaminase, EC 2.6.1.9
   L-Glutamate + 3-(Imidazol-4-yl)-2-oxopropyl phosphate -> 2-Oxoglutarate + L-Histidinol phosphate  (cytosol)
   Genes: WP_021692126.1 or WP_021694021.1

3. Histidinol-phosphatase, EC 3.1.3.15
   H2O + L-Histidinol phosphate -> L-Histidinol + Phosphate  (cytosol)
   Genes: WP_021692184.1

4. Histidinol dehydrogenase, EC 1.1.1.23
   H2O + L-Histidinol + 2 NAD+ -> 3 H+ + L-Histidine + 2 NADH  (cytosol)
   Genes: WP_021695462.1

5. Phosphoribosylpyrophosphate synthetase, EC 2.7.6.1
   ATP + Alpha-D-Ribose 5-phosphate <-> AMP + H+ + 5-Phospho-alpha-D-ribose 1-diphosphate  (cytosol)

6. ATP phosphoribosyltransferase, EC 2.4.2.17
   ATP + 5-Phospho-alpha-D-ribose 1-diphosphate -> Diphosphate + 1-(5-Phosphoribosyl)-ATP  (cytosol)
   Genes: WP_021694952.1

7. Phosphoribosyl-ATP pyrophosphatase, EC 3.6.1.31
   H2O + 1-(5-Phosphoribosyl)-ATP -> H+ + Diphosphate + 1-(5-Phosphoribosyl)-AMP  (cytosol)
   Genes: WP_021692192.1 or WP_045320128.1

8. Phosphoribosyl-AMP cyclohydrolase, EC 3.5.4.19
   H2O + 1-(5-Phosphoribosyl)-AMP -> 1-(5-Phosphoribosyl)-5-[(5-phosphoribosylamino)methylideneamino]imidazole-4-carboxamide  (cytosol)
   Genes: WP_021692192.1 or WP_045320128.1

9. 1-(5-phosphoribosyl)-5-[(5-phosphoribosylamino)methylideneamino)imidazole-4-carboxamide isomerase, EC 5.3.1.16
   1-(5-Phosphoribosyl)-5-[(5-phosphoribosylamino)methylideneamino]imidazole-4-carboxamide <-> 5-[(5-phospho-1-deoxyribulos-1-ylamino)methylideneamino]-1-(5-phosphoribosyl)imidazole-4-carboxamide  (cytosol)

10. Imidazole-glycerol-3-phosphate synthase, EC 4.1.3.-
   L-Glutamine + 5-[(5-phospho-1-deoxyribulos-1-ylamino)methylideneamino]-1-(5-phosphoribosyl)imidazole-4-carboxamide -> 5-Amino-1-(5-Phospho-D-ribosyl)imidazole-4-carboxamide + D-erythro-1-(Imidazol-4-yl)glycerol 3-phosphate + L-Glutamate + H+  (cytosol)
   Genes: WP_021692191.1 or (WP_021692185.1 and WP_021692191.1)

11. Imidazoleglycerol-phosphate dehydratase, EC 4.2.1.19
   D-erythro-1-(Imidazol-4-yl)glycerol 3-phosphate -> H2O + 3-(Imidazol-4-yl)-2-oxopropyl phosphate  (cytosol)
   Genes: WP_021692184.1

Genes: WP_021694952.1, WP_021695462.1, WP_021692184.1, WP_021692126.1, WP_021694021.1, WP_021692191.1, WP_021692185.1, WP_045320225.1, WP_021692192.1, WP_045320128.1

Subsystem: Histidine metabolism